CTP biosynthesis via de novo pathway in Anaeromicrobium sediminis

Class: Pyrimidine metabolism. Proteins placed by automatic annotation (unreviewed entries).

Sub-pathway: UDP from UMP (UMPK route)
Step 1 of 1: UMP kinase (EC 2.7.4.22). Genes: pyrH (CCE28_02075, A0A267MQQ2)
  UMP + ATP = UDP + ADP [RHEA:24400]

Sub-pathway: CTP from UDP
Step 2 of 2: CTP synthase (glutamine hydrolyzing) (EC 6.3.4.2). Genes: pyrG (CCE28_21415, A0A267M923)
  UTP + L-glutamine + ATP + H2O = CTP + L-glutamate + ADP + phosphate + 2 H(+) [RHEA:26426]
  UTP + NH4(+) + ATP = CTP + ADP + phosphate + 2 H(+) [RHEA:16597]
  L-glutamine + H2O = L-glutamate + NH4(+) [RHEA:15889]
